Ectoine biosynthesis in Bacillus fungorum

Class: Amine and polyamine biosynthesis. Proteins placed by automatic annotation (unreviewed entries).

Sub-pathway: L-ectoine from L-aspartate 4-semialdehyde
Step 1 of 3: diaminobutyrate--2-oxoglutarate transaminase (EC 2.6.1.76). Genes: ectB (CO726_23280, A0A2G6Q8D7)
  L-2,4-diaminobutanoate + 2-oxoglutarate = L-aspartate 4-semialdehyde + L-glutamate [RHEA:11160]
